# Cationic antimicrobial peptide (CAMP) resistance - Yersinia entomophaga
KEGG pathway yeg01503
Organism: Yersinia entomophaga (Prokaryotes > Bacteria > Enterobacteria > Yersinia)
Genes are placed on KEGG's reference pathway by orthology. The organism may not use every step.
Class: Human Diseases > Drug resistance: antimicrobial

Cationic antimicrobial peptides (CAMPs) play an important role in host defense against microbial infection and are key components of the innate immune response. These are found among all classes of life ranging from prokaryotes to humans. In addition to the natural peptides, thousands of synthetic variants have been produced. CAMPs weaken the integrity of the bacterial inner and outer membranes and subsequently kill bacterial cells. On the other hand, bacteria have developed a number of mechanisms against CAMPs. These resistance mechanisms include decreased affinity to CAMPs by substitution of anionic cell surface constituents with cationic molecules; biosynthesis and crosslinking of cell envelope components; external trapping mechanisms that bind or neutralize the CAMPs by direct secretion of proteins, or the release of CAMPs binding molecules from the host cell surface; membrane efflux pumps; and production of peptidases.

Interactions and regulation (reference wiring, genes placed by orthology):
* PL78_03255 [phoP] induces expression of PL78_18550 [pagP], PL78_06110 [arnB], PL78_06105 [arnC], PL78_06100 [arnA], PL78_06095 [arnD], arnT, PL78_06085 [arnE] and PL78_06080 [arnF].
* PL78_03960 [prtC]/PL78_03965 [prtC]/PL78_03970 [prtC] inhibits LL-37.
* PL78_13030 [basS] activates PL78_13035 [basR].
* PL78_13035 [basR] induces expression of PL78_06110 [arnB], PL78_06105 [arnC], PL78_06100 [arnA], PL78_06095 [arnD], arnT, PL78_06085 [arnE], PL78_06080 [arnF] and PL78_05860 [eptA].
* PL78_05705 [sapA] binds PL78_05710 [sapB].
* PL78_05720 [sapD] binds PL78_05710 [sapB].
* PL78_05725 [sapF] binds PL78_05715 [sapC].
* PL78_08515 [cutF] activates cpxA.
* cpxA activates PL78_07905 [cpxR].
* PL78_07905 [cpxR] induces expression of amiC/PL78_12765 [amiABC], PL78_05970 [ldtA_B_C_E], PL78_14320 [degP], PL78_08195 [dsbA] and PL78_11525 [PPIA].
* PL78_00590 [acrA] binds PL78_00585 [acrB].
* The complex of PL78_00590 [acrA] + PL78_00585 [acrB] binds PL78_09880 [tolC].
* PL78_08590 [lpxA] activates KDO2-lipid A.

Genes:
* PL78_03255: transcriptional regulator [K07660]
* PL78_12065: phosphoethanolamine transferase [K12975; EC 2.7.8.42]
* PL78_18550: phospholipid:lipid A palmitoyltransferase [K12973; EC 2.3.1.251]
* PL78_06110: UDP-4-amino-4-deoxy-L-arabinose-oxoglutarate aminotransferase [K07806; EC 2.6.1.87]
* PL78_06105: UDP phosphate 4-deoxy-4-formamido-L-arabinose transferase [K10012; EC 2.4.2.53]
* PL78_06100: UDP-4-amino-4-deoxy-L-arabinose formyltransferase [K10011; EC 2.1.2.13, 1.1.1.305]
* PL78_06095: 4-deoxy-4-formamido-L-arabinose-phospho-UDP deformylase [K13014; EC 3.5.1.-]
* arnT (PL78_06090): 4-amino-4-deoxy-L-arabinose transferase [K07264; EC 2.4.2.43]
* PL78_06085: 4-amino-4-deoxy-L-arabinose-phospho-UDP flippase [K12962]
* PL78_06080: 4-amino-4-deoxy-L-arabinose-phospho-UDP flippase [K12963]
* PL78_13030: sensor protein BasS/PmrB [K07643; EC 2.7.13.3]
* PL78_13035: XRE family transcriptional regulator [K07771]
* PL78_05860: hydrolase [K03760; EC 2.7.8.43]
* PL78_05705: ABC transporter substrate-binding protein [K19226]
* PL78_05710: peptide ABC transporter permease [K19227]
* PL78_05715: peptide ABC transporter permease [K19228]
* PL78_05720: peptide ABC transporter ATP-binding protein [K19229]
* PL78_05725: peptide ABC transporter ATP-binding protein [K19230]
* PL78_03960: serine 3-dehydrogenase [K01406; EC 3.4.24.40]
* PL78_03965: serine 3-dehydrogenase [K01406; EC 3.4.24.40]
* PL78_03970: serine 3-dehydrogenase [K01406; EC 3.4.24.40]
* PL78_08515: copper homeostasis protein [K06079]
* cpxA (PL78_07910): two-component sensor protein [K07640; EC 2.7.13.3]
* PL78_07905: transcriptional regulator [K07662]
* amiC (PL78_08770): N-acetylmuramoyl-L-alanine amidase [K01448; EC 3.5.1.28]
* PL78_12765: N-acetylmuramoyl-L-alanine amidase [K01448; EC 3.5.1.28]
* PL78_05970: peptidoglycan-binding protein [K19236]
* PL78_14320: serine endoprotease [K04771; EC 3.4.21.107]
* PL78_08195: protein disulfide isomerase [K03673; EC 1.8.4.15]
* PL78_11525: peptidylprolyl isomerase [K03767; EC 5.2.1.8]
* PL78_00590: multidrug transporter [K03585]
* PL78_00585: multidrug transporter [K18138]
* PL78_09880: membrane protein [K12340]
* PL78_08590: UDP-N-acetylglucosamine acyltransferase [K00677; EC 2.3.1.129]
